MapMan bin: RNA biosynthesis > DNA-binding transcriptional regulation > undefined DNA-binding domain > BSD family
Species: Solanum tuberosum
Database: MapMan bin assignment (Mercator4 v7, UniTato)
Identifier: 14.5.10.10
Parent bin: RNA biosynthesis > DNA-binding transcriptional regulation > undefined DNA-binding domain
Child terms with annotated genes: RNA biosynthesis > DNA-binding transcriptional regulation > undefined DNA-binding domain > BSD family > transcription factor (2); RNA biosynthesis > DNA-binding transcriptional regulation > undefined DNA-binding domain > BSD family > transcription factor (3); RNA biosynthesis > DNA-binding transcriptional regulation > undefined DNA-binding domain > BSD family > transcription factor (5)

RNA biosynthesis > DNA-binding transcriptional regulation > undefined DNA-binding domain > BSD family > transcription factor (2):
Soltu.DM.01G023720, Soltu.DM.09G022430

RNA biosynthesis > DNA-binding transcriptional regulation > undefined DNA-binding domain > BSD family > transcription factor (3):
Soltu.DM.09G017960, Soltu.DM.03G028880, Soltu.DM.12G014400

RNA biosynthesis > DNA-binding transcriptional regulation > undefined DNA-binding domain > BSD family > transcription factor (5):
- Soltu.DM.02G027480
- Soltu.DM.03G005310
- Soltu.DM.07G003230
- Soltu.DM.04G032320
- Soltu.DM.07G009280
